EMBL GEMs Thermotalea metallivorans B2 1: Tyrosine, Tryptophan, and Phenylalanine Metabolism
Organism: Thermotalea metallivorans B2 1
14 reactions and 22 genes.
The model file names no subsystems; reactions are grouped by the subsystem or pathway that their identifiers have in BiGG, VMH, KEGG or MetaCyc, so a group may be only a fragment of its pathway.

1. 3-deoxy-D-arabino-heptulosonate 7-phosphate synthetase, EC 2.5.1.54
   D-Erythrose 4-phosphate + H2O + Phosphoenolpyruvate -> 2-Dehydro-3-deoxy-D-arabino-heptonate 7-phosphate + Phosphate  (cytosol)
   Genes: WP_068556027.1

2. 3-dehydroquinate synthase, EC 4.2.3.4
   2-Dehydro-3-deoxy-D-arabino-heptonate 7-phosphate -> 3-Dehydroquinate + Phosphate  (cytosol)
   Genes: WP_068555310.1

3. 3-dehydroquinate dehydratase, irreversible, EC 4.2.1.10
   3-Dehydroquinate -> 3-Dehydroshikimate + H2O  (cytosol)
   Genes: WP_068557873.1

4. Shikimate dehydrogenase, EC 1.1.1.282
   3-Dehydroshikimate + H+ + NADPH <-> NADP+ + Shikimate  (cytosol)
   Genes: WP_068557872.1

5. Shikimate kinase, EC 2.7.1.71
   ATP + Shikimate -> ADP + H+ + Shikimate 5-phosphate  (cytosol)
   Genes: WP_068557874.1

6. 3-phosphoshikimate 1-carboxyvinyltransferase, EC 2.5.1.19
   Phosphoenolpyruvate + Shikimate 5-phosphate <-> 5-O-(1-Carboxyvinyl)-3-phosphoshikimate + Phosphate  (cytosol)
   Genes: WP_068555309.1

7. Chorismate synthase, EC 4.2.3.5
   5-O-(1-Carboxyvinyl)-3-phosphoshikimate -> Chorismate + Phosphate  (cytosol)
   Genes: WP_068555314.1

8. Chorismate mutase, EC 5.4.99.5
   Chorismate -> Prephenate  (cytosol)
   Genes: WP_068556027.1

9. Prephenate dehydratase, EC 4.2.1.91
   H+ + Prephenate -> CO2 + H2O + Phenylpyruvate  (cytosol)

10. Indolepyruvate ferredoxin oxidoreductase (phenylpyvurate)
   CoA + Phenylpyruvate + Ferredoxin (oxidized form 4:2) <-> CO2 + H+ + Phenylacetyl-CoA + Ferredoxin (reduced form 4:2)  (cytosol)
   Genes: (WP_068557257.1 and WP_068557259.1) or (WP_068556455.1 and WP_068556456.1 and WP_068556457.1 and WP_068556458.1)

11. Phenylalanine transaminase, EC 2.6.1.9
   2-Oxoglutarate + L-Phenylalanine <-> L-Glutamate + Phenylpyruvate  (cytosol)
   Genes: WP_068554801.1 or WP_068555110.1 or WP_068555323.1 or WP_068556850.1 or WP_068556961.1 or WP_068557896.1 or WP_083524979.1

12. Tyrosine transaminase, EC 2.6.1.1, 2.6.1.5, 2.6.1.57
   2-Oxoglutarate + L-Tyrosine <-> 3-(4-Hydroxyphenyl)pyruvate + L-Glutamate  (cytosol)
   Genes: WP_068554801.1 or WP_068555110.1 or WP_068555323.1 or WP_068556850.1 or WP_068556961.1 or WP_083524979.1

13. Tryptophanase (L-tryptophan), EC 4.1.99.1
   H2O + L-Tryptophan <-> Indole + Ammonium + Pyruvate  (cytosol)
   Genes: WP_068556973.1

14. Tryptophan synthase (indole), EC 4.2.1.20
   Indole + L-Serine -> H2O + L-Tryptophan  (cytosol)
   Genes: WP_068557736.1